Organism: Candidozyma pseudohaemuli. Proteins placed by automatic annotation (unreviewed entries).

Sub-pathway: succinate from succinyl-CoA (ligase route)
Step 1 of 1: succinate--CoA ligase (ADP-forming) (EC 6.2.1.5). Genes: C7M61_005085 (A0A2P7YD51), C7M61_004634 (A0A2P7YHF0)
  succinate + ATP + CoA = succinyl-CoA + ADP + phosphate [RHEA:17661]

Sub-pathway: fumarate from succinate (eukaryal route)
Step 1 of 1: succinate dehydrogenase (EC 1.3.5.1). Genes: C7M61_003038 (A0A2P7YPB8), C7M61_000846 (A0A2P7YYY7)
  a quinone + succinate = fumarate + a quinol [RHEA:40523]

Pathway: tricarboxylic acid cycle (carbohydrate metabolism) in Candidozyma pseudohaemuli.
